One subsystem of EMBL GEMs Acinetobacter soli GFJ2, a genome-scale metabolic model of Acinetobacter soli GFJ2: 61 reactions and 57 genes.
The model file names no subsystems; reactions are grouped by the subsystem or pathway that their identifiers have in BiGG, VMH, KEGG or MetaCyc, so a group may be only a fragment of its pathway.

- H+ [extracellular space] + 2-Phosphoglycolate [extracellular space] ⇌ 2-Phosphoglycolate [cytosol] + H+ [cytosol]. 2 Phosphoglycolate transport inout via proton symport, no gene assigned.
- 5-Methylthio-D-ribose [extracellular space] + H+ [extracellular space] ⇌ 5-Methylthio-D-ribose [cytosol] + H+ [cytosol]. 5 Methylthio D ribose transport inout via proton symport, no gene assigned.
- Adenosine [extracellular space] + H+ [extracellular space] → Adenosine [cytosol] + H+ [cytosol]. Adenosine transport in via proton symport, encoded by KCV09_RS06405 [WP_004938801_1] or WP_081402571.1.
- Putrescine [cytosol] + Agmatine [periplasm] ⇌ Agmatine [cytosol] + Putrescine [periplasm]. Agmatine/putrescine antiporter (periplasm), encoded by WP_076032708.1 or KCV09_RS02305 [WP_076032729_1] or WP_076032985.1.
- L-Arabinose [extracellular space] + H+ [extracellular space] ⇌ L-Arabinose [cytosol] + H+ [cytosol]. L-arabinose transport via proton symport, encoded by WP_076032864.1.
- ATP [cytosol] + H2O [cytosol] + L-Aspartate [extracellular space] → ADP [cytosol] + L-Aspartate [cytosol] + H+ [cytosol] + Phosphate [cytosol]. L-aspartate transport via ABC system (EC 3.6.3.21), encoded by KCV09_RS03335 [WP_004937109_1] and KCV09_RS03340 [WP_004937110_1] and KCV09_RS03345 [WP_004937112_1] and KCV09_RS03350 [WP_004937114_1].
- L-Aspartate [extracellular space] + H+ [extracellular space] ⇌ L-Aspartate [cytosol] + H+ [cytosol]. L aspartate reversible transport via proton symport, encoded by gltP [WP_004932722_1].
- Beta-Alanine [extracellular space] + H+ [extracellular space] → Beta-Alanine [cytosol] + H+ [cytosol]. Beta Alanine transport in via proton symport, encoded by KCV09_RS12965 [WP_004934048_1].
- R R 2 3 Butanediol [cytosol] ⇌ R R 2 3 Butanediol [extracellular space]. R R  butanediol transport, no gene assigned.
- Cadmium [cytosol] + H+ [extracellular space] + Potassium [extracellular space] → H+ [cytosol] + Potassium [cytosol] + Cadmium [extracellular space]. Cadminum transport out via antiport, encoded by WP_076033132.1.
- Co2+ [cytosol] ⇌ Co2+ [extracellular space]. Cobalt (Co+2) transport via diffusion (extracellular to cytoplasm), encoded by WP_076033614.1.
- ATP [cytosol] + H2O [cytosol] + L-Carnitine [extracellular space] → ADP [cytosol] + L-Carnitine [cytosol] + H+ [cytosol] + Phosphate [cytosol]. L-carnitine transport via ABC system, no gene assigned.
- H+ [extracellular space] + Chromate [cytosol] → H+ [cytosol] + Chromate [extracellular space]. Chromate transport out via proton antiport, encoded by WP_076032945.1 or WP_081408868.1.
- Cytosine [extracellular space] + H+ [extracellular space] → Cytosine [cytosol] + H+ [cytosol]. Cytosine transport in via proton symport, encoded by WP_081402571.1.
- ATP [cytosol] + Cu2+ [cytosol] + H2O [cytosol] → ADP [cytosol] + H+ [cytosol] + Phosphate [cytosol] + Cu2+ [extracellular space]. Copper export via ATPase (EC 3.6.3.4), encoded by WP_076032161.1 or WP_076033369.1.
- ATP [cytosol] + H2O [cytosol] + L-Cystathionine [extracellular space] → ADP [cytosol] + L-Cystathionine [cytosol] + H+ [cytosol] + Phosphate [cytosol]. L cystine transport via ABC system, no gene assigned.
- Cytidine [extracellular space] + H+ [extracellular space] → Cytidine [cytosol] + H+ [cytosol]. Cytidine transport in via proton symport, encoded by KCV09_RS06405 [WP_004938801_1].
- H+ [extracellular space] + Diacetyl [cytosol] → H+ [cytosol] + Diacetyl [extracellular space]. Diacetyl transport out via proton antiport, no gene assigned.
- D-Alanine [extracellular space] + H+ [extracellular space] ⇌ D-Alanine [cytosol] + H+ [cytosol]. D-alanine transport via proton symport, encoded by KCV09_RS00185 [WP_034440484_1] or WP_076032009.1 or WP_076033332.1 or WP_076033670.1.
- Dodecanoate (n-C12:0) [periplasm] + H+ [periplasm] → Dodecanoate (n-C12:0) [cytosol] + H+ [cytosol]. Dodecanoate transport via proton symport, encoded by WP_004937477.1.
- H+ [extracellular space] + D-Serine [extracellular space] ⇌ H+ [cytosol] + D-Serine [cytosol]. D-serine transport via proton symport, encoded by WP_076033332.1 or WP_076033670.1.
- Ethanolamine [extracellular space] + H+ [extracellular space] → Ethanolamine [cytosol] + H+ [cytosol]. Ethanolamine transport inout via proton symport, encoded by WP_076032655.1.
- ATP [cytosol] + H2O [cytosol] + Fe2+ [extracellular space] → ADP [cytosol] + Fe2+ [cytosol] + H+ [cytosol] + Phosphate [cytosol]. Iron (II) transport via ABC system, encoded by WP_004939245.1 or (WP_076033217.1 and WP_076033218.1).
- ATP [cytosol] + H2O [cytosol] + Fe3+ [extracellular space] → ADP [cytosol] + Fe3+ [cytosol] + H+ [cytosol] + Phosphate [cytosol]. Iron (III) transport via ABC system (EC 3.6.3.30), encoded by WP_076033217.1 and WP_076033218.1.
- Fe3+ [extracellular space] → Fe3+ [cytosol]. Ferric iron uptake, plasma membrane, encoded by WP_000038713.1.
- Phosphoenolpyruvate [cytosol] + D-Fructose [extracellular space] → D-Fructose 1-phosphate [cytosol] + Pyruvate [cytosol]. D-fructose transport via PEP:Pyr PTS, encoded by WP_076032564.1 and WP_076032566.1.
- H+ [extracellular space] + D Galactarate [extracellular space] → H+ [cytosol] + D Galactarate [cytosol]. Galactarate transport in via proton symport, encoded by WP_004937647.1.
- ATP [cytosol] + H2O [cytosol] + L-Glutamate [extracellular space] → ADP [cytosol] + L-Glutamate [cytosol] + H+ [cytosol] + Phosphate [cytosol]. L-glutamate transport via ABC system (EC 3.6.3.21), encoded by (WP_076033238.1 and WP_076033239.1) or (KCV09_RS03335 [WP_004937109_1] and KCV09_RS03340 [WP_004937110_1] and KCV09_RS03345 [WP_004937112_1] and KCV09_RS03350 [WP_004937114_1]).
- L-Glutamate [extracellular space] + H+ [extracellular space] ⇌ L-Glutamate [cytosol] + H+ [cytosol]. L glutamate transport via proton symport  reversible, encoded by gltP [WP_004932722_1] or WP_076032709.1.
- L-Glutamate [extracellular space] + Sodium [extracellular space] → L-Glutamate [cytosol] + Sodium [cytosol]. Na+/glutamate symport, encoded by WP_004935218.1 or WP_004936381.1 or WP_076032709.1.
- Glycine betaine [extracellular space] + H+ [extracellular space] ⇌ Glycine betaine [cytosol] + H+ [cytosol]. Glycine betaine transport via proton symport, reversible, no gene assigned.
- H+ [periplasm] + Hexadecanoate (n-C16:0) [periplasm] → H+ [cytosol] + Hexadecanoate (n-C16:0) [cytosol]. Hexadecanoate transport via proton symport, encoded by WP_076033300.1.
- ATP [cytosol] + H2O [cytosol] + Hexanesulfonate [extracellular space] → ADP [cytosol] + H+ [cytosol] + Phosphate [cytosol] + Hexanesulfonate [cytosol]. Hexanesulfonate transport via ABC system, no gene assigned.
- H+ [extracellular space] + L-Histidine [extracellular space] ⇌ H+ [cytosol] + L-Histidine [cytosol]. L histidine reversible transport via proton symport, encoded by WP_004946267.1 or WP_048763393.1 or WP_076032708.1.
- H+ [extracellular space] + 4-Hydroxyphenylacetate [extracellular space] ⇌ H+ [cytosol] + 4-Hydroxyphenylacetate [cytosol]. Ydroxyphenylacetate transport in via proton symporter, encoded by WP_076031969.1.
- H+ [extracellular space] + L-Isoleucine [extracellular space] ⇌ H+ [cytosol] + L-Isoleucine [cytosol]. L isoleucine reversible transport via proton symport, encoded by WP_025095157.1.
- H+ [extracellular space] + Inosine [extracellular space] → H+ [cytosol] + Inosine [cytosol]. Inosine transport in via proton symport, encoded by WP_081402571.1.
- H+ [extracellular space] + Myo-Inositol [extracellular space] ⇌ H+ [cytosol] + Myo-Inositol [cytosol]. Inositol transport in via proton symport, encoded by WP_076032864.1.
- H+ [extracellular space] + L-Leucine [extracellular space] ⇌ H+ [cytosol] + L-Leucine [cytosol]. L leucine reversible transport via proton symport, encoded by WP_025095157.1.
- L-Leucine [periplasm] + Sodium [periplasm] ⇌ L-Leucine [cytosol] + Sodium [cytosol]. L-leucine transport in via sodium symport, encoded by WP_025095157.1.
- L-Lysine [cytosol] + H+ [extracellular space] → H+ [cytosol] + L-Lysine [extracellular space]. L lysine transport out via proton antiport reversible, encoded by WP_076031909.1.
- ATP [cytosol] + H2O [cytosol] + L-Methionine [extracellular space] → ADP [cytosol] + H+ [cytosol] + L-Methionine [cytosol] + Phosphate [cytosol]. L-methionine transport via ABC system, encoded by (KCV09_RS03300 [WP_004937092_1] and KCV09_RS06685 [WP_004938954_1] and KCV09_RS06690 [WP_004938956_1]) or (KCV09_RS03300 [WP_004937092_1] and KCV09_RS06690 [WP_004938956_1] and WP_048766588.1).
- ATP [cytosol] + H2O [cytosol] + L Methionine S oxide [extracellular space] → ADP [cytosol] + H+ [cytosol] + Phosphate [cytosol] + L Methionine S oxide [cytosol]. L methionine S oxide transport via ABC system, encoded by KCV09_RS03300 [WP_004937092_1] and KCV09_RS06685 [WP_004938954_1] and KCV09_RS06690 [WP_004938956_1].
- Magnesium [extracellular space] → Magnesium [cytosol]. Magnesium transport in/out via permease (no H+), encoded by mgtE [WP_004948890_1] or WP_076033614.1.
- Sodium [cytosol] + 2 H+ [extracellular space] → 2 H+ [cytosol] + Sodium [extracellular space]. Sodium proton antiporter (H:NA is 2), encoded by KCV09_RS10350 [WP_004932388_1].
- ATP [cytosol] + H2O [cytosol] + Nickel [extracellular space] → ADP [cytosol] + H+ [cytosol] + Nickel [cytosol] + Phosphate [cytosol]. Nickel transport via ABC system (EC 3.6.3.24), no gene assigned.
- H+ [extracellular space] + L-Phenylalanine [extracellular space] ⇌ H+ [cytosol] + L-Phenylalanine [cytosol]. L phenylalanine reversible transport via proton symport, encoded by WP_076032708.1.
- ATP [cytosol] + H2O [cytosol] + Phosphate [extracellular space] → ADP [cytosol] + H+ [cytosol] + 2 Phosphate [cytosol]. Phosphate transport via ABC system (EC 3.6.3.27), encoded by pstB [WP_004936484_1] or (pstA [WP_004936478_1] and pstB [WP_004936484_1] and WP_004946438.1 and WP_025094247.1).
- H+ [extracellular space] + L-Serine [extracellular space] ⇌ H+ [cytosol] + L-Serine [cytosol]. L serine reversible transport via proton symport, encoded by WP_076033670.1.
- H+ [extracellular space] + Shikimate [extracellular space] ⇌ H+ [cytosol] + Shikimate [cytosol]. SKMt2, encoded by WP_076031902.1.
- H+ [extracellular space] + Sulfate [extracellular space] → H+ [cytosol] + Sulfate [cytosol]. Sulfate transport in via proton symport, encoded by WP_076032739.1.
- Sulfur [extracellular space] ⇌ Sulfur [cytosol]. Sulfur diffusion, spontaneous (no gene).
- H+ [extracellular space] + Thymidine [extracellular space] → H+ [cytosol] + Thymidine [cytosol]. Thymidine transport in via proton symport, encoded by KCV09_RS06405 [WP_004938801_1].
- H+ [extracellular space] + L-Tryptophan [extracellular space] ⇌ H+ [cytosol] + L-Tryptophan [cytosol]. L tryptophan reversible transport via proton symport, encoded by WP_076032708.1.
- H+ [periplasm] + Tetradecanoate (n-C14:0) [periplasm] → H+ [cytosol] + Tetradecanoate (n-C14:0) [cytosol]. Tetradecanoate transport via proton symport, encoded by WP_004937477.1.
- H+ [extracellular space] + L-Tyrosine [extracellular space] ⇌ H+ [cytosol] + L-Tyrosine [cytosol]. L tyrosine reversible transport via proton symport, encoded by WP_076032708.1.
- H+ [extracellular space] + Uracil [extracellular space] → H+ [cytosol] + Uracil [cytosol]. Uracil transport in via proton symport, encoded by KCV09_RS12210 [WP_004933573_1].
- H+ [extracellular space] + Urate [extracellular space] ⇌ H+ [cytosol] + Urate [cytosol]. Urate permease, encoded by KCV09_RS15300 [WP_048763429_1].
- H+ [extracellular space] + L-Valine [extracellular space] ⇌ H+ [cytosol] + L-Valine [cytosol]. L valine reversible transport via proton symport, encoded by WP_025095157.1.
- H+ [extracellular space] + Xanthine [extracellular space] → H+ [cytosol] + Xanthine [cytosol]. Xanthine transport in via proton symport, encoded by WP_004934942.1 or KCV09_RS15300 [WP_048763429_1].
- Zinc [cytosol] + H+ [extracellular space] + Potassium [extracellular space] → H+ [cytosol] + Potassium [cytosol] + Zinc [extracellular space]. Zinc transport out via antiport, encoded by WP_076033132.1.

Subsystem: Transport